Galactose metabolism in Oceanobacillus jeddahense S5
Subsystem of AGORA2 Oceanobacillus jeddahense S5, a genome-scale metabolic model of Oceanobacillus jeddahense S5, version 2.01. It holds 5 reactions and 8 genes.
Reactions are grouped by the subsystem they have in other AGORA2 strains.

reaction | equation | compartment | EC | gene rule | PMID
galactose-6-phosphate isomerase | 6-Phospho-D-galactose <=> D-Tagatose 6-phosphate | cytoplasm | 5.3.1.26 | BN986_RS22110 | -
Galactitol-1-phosphate dehydrogenase | Galactitol 1-phosphate + NAD+ <=> H+ + NADH + D-Tagatose 6-phosphate | cytoplasm | 1.1.1.251 | BN986_RS02140 or BN986_RS07025 | -
UTP-Glucose-1-Phosphate Uridylyltransferase | D-Glucose 1-phosphate + H+ + UTP <=> Diphosphate + UDPglucose | cytoplasm | 2.7.7.9 | BN986_RS03765 or BN986_RS03975 | -
UDPglucose 4-Epimerase | UDPglucose <=> UDP-D-galactose(2-) | cytoplasm | 5.1.3.2 | BN986_RS04035 | -
Tagatose-bisphosphate aldolase | D-Tagatose 1,6-biphosphate <=> Dihydroxyacetone phosphate + Glyceraldehyde 3-phosphate | cytoplasm | 4.1.2.40 | BN986_RS05385 or BN986_RS02230 | -

Genes: BN986_RS22110, BN986_RS03765, BN986_RS03975, BN986_RS02140, BN986_RS07025, BN986_RS05385, BN986_RS02230, BN986_RS04035